Organism: Clostridium tetani E88 Massachusetts, genome GCF_000007625.1 (Clostridia); 6 of 9 orthologous groups of one pathway present.

- SecA, Preprotein translocase subunit SecA (COG0653): CTC_RS00695 (WP_035110657.1, 166 aa), CTC_RS01645 (WP_035110978.1, 836 aa)
- SecE, Preprotein translocase subunit SecE (COG0690): CTC_RS13440 (WP_023439616.1, 78 aa)
- SecY, Preprotein translocase subunit SecY (COG0201): CTC_RS13270 (WP_011100702.1, 425 aa)
- Srp, Signal recognition particle GTPase Srp/Ffh (COG0541): CTC_RS06390 (WP_011099478.1, 451 aa)
- FtsY, Signal recognition particle GTPase FtsY (COG0552): CTC_RS06380 (WP_011099476.1, 303 aa)
- YidC, Membrane protein insertase Oxa1/YidC/SpoIIIJ (COG0706): CTC_RS00290 (WP_011098420.1, 220 aa)
Not found in this genome: SecB (COG1952), SecG (COG1314), Oxa1 (COG1422)

Pathway or system: Sec pathway.
